Pimeloyl-CoA biosynthesis in Schwartzia succinivorans DSM 10502

Class: Metabolic intermediate metabolism. Proteins placed by automatic annotation (unreviewed entries).

Sub-pathway: pimeloyl-CoA from pimelate
Step 1 of 1: 6-carboxyhexanoate--CoA ligase (EC 6.2.1.14); 8-amino-7-oxononanoate synthase (EC 2.3.1.47). Genes: bioW (SAMN02745190_00738, A0A1M4UPJ5)
  heptanedioate + ATP + CoA = 6-carboxyhexanoyl-CoA + AMP + diphosphate [RHEA:14781]
  6-carboxyhexanoyl-[ACP] + L-alanine + H(+) = (8S)-8-amino-7-oxononanoate + holo-[ACP] + CO2 [RHEA:42288]
